MapMan bin: Protein translocation > chloroplast > inner envelope TIC translocation system > TOC-TIC interconnecting protein (Tic236)
Species: Secale cereale
Database: MapMan bin assignment (PLAZA 5.0)
Identifier: 23.1.3.7
Parent bin: Protein translocation > chloroplast > inner envelope TIC translocation system

Genes assigned to this bin (2):
- GWHGASIY013828
- GWHGASIY013942
